Streptomycin biosynthesis - Pyrofollis japonicus
KEGG pathway pare00521
Organism: Pyrofollis japonicus (Prokaryotes > Archaea > Thermoproteota > Pyrofollis)
Derived from the reference map by orthology, which does not show that the pathway is active here.
Class: Metabolism > Biosynthesis of other secondary metabolites

Streptomycin is an aminocyclitol-aminoglycoside antibiotic produced by Streptomyces griseus. Streptomycin consists of aminocyclitol (streptidine), 6-deoxyhexose (streptose), and N-methyl-L-glucosamine moieties, which are formed by independent biosynthetic pathways. All of the moieties are derived from D-glucose. The streptidine moiety is synthesized via myo-inositol, which is then oxidized at C-1 and transaminated to give scyllo-inosamine. After phosphorylation, the compound is transamidinated by arginine. The same procedure is repeated at the C-3 position. The streptose moiety is made from D-glucose via a dTDP-glucose pathway. The exact biosynthetic route for the N-methyl-L-glucosamine moiety is unknown, though the biosynthetic gene cluster have been proposed.

Reactions:
* D-Glucose 1-phosphate => dTDP-glucose. dTTP + D-Glucose 1-phosphate <=> Diphosphate + dTDP-glucose (R02328, EC 2.7.7.24). Catalysed by glucose-1-phosphate thymidylyltransferase: PYJP_03240; UDP-N-acetylglucosamine diphosphorylase / glucose-1-phosphate thymidylyltransferase / UDP-N-acetylgalactosamine diphosphorylase / glucosamine-1-phosphate N-acetyltransferase / galactosamine-1-phosphate N-acetyltransferase: glmU (PYJP_02370).
* D-Glucose 1-phosphate <=> D-Glucose 6-phosphate (R08639, EC 5.4.2.2). Catalysed by phosphomannomutase / phosphoglucomutase: glmM_2 (PYJP_13570).
* D-Glucose 6-phosphate <=> 1D-myo-Inositol 3-phosphate (R07324, EC 5.5.1.4). Catalysed by myo-inositol-1-phosphate synthase: PYJP_00840.
* 1D-myo-Inositol 3-phosphate => myo-Inositol. 1D-myo-Inositol 3-phosphate + H2O <=> myo-Inositol + Orthophosphate (R01187, EC 3.1.3.25). Catalysed by myo-inositol-1(or 4)-monophosphatase: PYJP_05280.
